adenosylcobalamin salvage from cobinamide I

Organism: Pseudomonas fluorescens SBW25
Source: PFLU216595Cyc 22.5 (computationally predicted pathway/genome database)

Identifier: COBALSYN-PWY
Synonyms: vitamin B12 biosynthesis
Pathway class: Adenosylcobalamin Salvage from Cobinamide
Evidence: computational

Steps:
1. ATP + cobinamide => adenosylcobinamide + PPPi (EC 2.5.1.17; BTUR2-RXN)
   enzyme: ATP--cobalamin adenosyltransferase, encoded by PFLU_RS24165
   enzyme: cob(I)yrinic acid a,c-diamide adenosyltransferase, encoded by cobO (PFLU_RS22030)
2. adenosylcobinamide + ATP => H+ + adenosyl-cobinamide phosphate + ADP (EC 2.7.1.156; COBINAMIDEKIN-RXN)
   enzyme: adenosylcobinamide kinase/adenosylcobinamide phosphate guanyltransferase, encoded by PFLU_RS22000
3. H+ + adenosyl-cobinamide phosphate + GTP => adenosylcobinamide-GDP + diphosphate (EC 2.7.7.62; COBINPGUANYLYLTRANS-RXN)
   enzyme: GTP:adenosylcobinamide-phosphate guanylyltransferase, encoded by PFLU_RS22000; evidence: computational, PMID 15189570
4. β-nicotinate D-ribonucleotide + 5,6-dimethylbenzimidazole => H+ + nicotinate + α-ribazole 5'-phosphate (EC 2.4.2.21; DMBPPRIBOSYLTRANS-RXN)
   enzyme: nicotinate-nucleotide--dimethylbenzimidazole phosphoribosyltransferase, encoded by cobT (PFLU_RS21995)
5. adenosylcobinamide-GDP + α-ribazole 5'-phosphate => adenosylcobalamin 5'-phosphate + GMP + H+ (EC 2.7.8.26; COBALAMIN5PSYN-RXN)
   enzyme: adenosylcobinamide-GDP ribazoletransferase, encoded by PFLU_RS21985
   follows step 3
6. adenosylcobalamin 5'-phosphate + H2O => adenosylcobalamin + phosphate (EC 3.1.3.73; RXN-8770)
   enzyme: alpha-ribazole-5'-phosphate phosphatase, encoded by PFLU_RS21990

Genes (6): PFLU_RS24165, cobO, PFLU_RS22000, cobT, PFLU_RS21985, PFLU_RS21990
